Organism: Trichlorobacter lovleyi IAE, genome GCF_015239775.1 (Thermodesulfobacteriota); 3 of 4 orthologous groups of one pathway present.

- ProB, Glutamate 5-kinase (COG0263; EC 2.7.2.11): FY034_RS04130 (WP_265553959.1, 376 aa)
- ProA, Gamma-glutamyl phosphate reductase (COG0014; EC 1.2.1.41): FY034_RS16975 (WP_265552678.1, 418 aa)
- ProC, Pyrroline-5-carboxylate reductase (COG0345; EC 1.5.1.2): FY034_RS14390 (WP_265551745.1, 273 aa)
Not found in this genome: OCDMu (COG2423)

Pathway or system: Proline biosynthesis.
